Cysteine biosynthesis in Archaeoglobus fulgidus DSM 4304

Genome GCF_000008665.1 (Euryarchaeota); 3 of 8 orthologous groups present.

- MET3, Sulfate adenylyltransferase small subunit (COG2046; EC 2.7.7.4): AF_RS08385 (WP_048064439.1, 456 aa)
- CysC, Adenylylsulfate kinase (COG0529; EC 2.7.1.25): AF_RS01455 (WP_010877799.1, 155 aa)
- CysI, Sulfite reductase beta subunit (hemoprotein) (COG0155; EC 1.8.1.2): AF_RS00810 (WP_010877676.1, 436 aa)
Not found in this genome: CysN (COG2895), CysH (COG0175), CysJ (COG0369), CysE (COG1045), CysK (COG0031)
